Peroxisome - Varibaculum cambriense
KEGG pathway vcb04146
Organism: Varibaculum cambriense (Prokaryotes > Bacteria > Actinomycetota > Varibaculum)
Genes are placed on KEGG's reference pathway by orthology. The organism may not use every step.
Class: Cellular Processes > Transport and catabolism

## Genes
- CYK25_002600: class I adenylate-forming enzyme family protein [K01897; EC 6.2.1.3]
- CYK25_004900: long-chain fatty acid--CoA ligase [K01897; EC 6.2.1.3]
- CYK25_004930: AMP-binding protein [K01897; EC 6.2.1.3]
- nudC (CYK25_005660): NAD(+) diphosphatase [K03426; EC 3.6.1.22]
- CYK25_002075: NADP-dependent isocitrate dehydrogenase [K00031; EC 1.1.1.42]
- CYK25_003125: superoxide dismutase [K04564; EC 1.15.1.1]
